Protoheme biosynthesis in Daedalea quercina L-15889

Class: Porphyrin-containing compound metabolism. Proteins placed by automatic annotation (unreviewed entries).

Sub-pathway: protoheme from protoporphyrin-IX
Step 1 of 1: protoporphyrin ferrochelatase (EC 4.98.1.1). Genes: DAEQUDRAFT_724707 (A0A165RMQ9)
  heme b + 2 H(+) = protoporphyrin IX + Fe(2+) [RHEA:22584]
